Chromatin organisation > nucleosome remodeling > CHD chromatin remodeling activities > CHD3-type chromatin remodeling factor (PKL/PKR)
Brachypodium distachyon, MapMan bin assignment (PLAZA 5.0)

Identifier: 12.4.7.2
Parent bin: Chromatin organisation > nucleosome remodeling > CHD chromatin remodeling activities

Genes assigned to this bin (2):
- LOC100822490 (protein CHROMATIN REMODELING 4)
- LOC100827866 (CHD3-type chromatin-remodeling factor PICKLE)
